Organism: Winogradskyella sediminis. Proteins placed by automatic annotation (unreviewed entries).

Member: UDP-3-O-(3-hydroxymyristoyl)glucosamine N-acyltransferase (EC 2.3.1.191). Genes: lpxD (SAMN04489797_0043, A0A1H1LPI7), lpxD (SAMN04489797_3250, A0A1H1XLI3)
  a UDP-3-O-[(3R)-3-hydroxyacyl]-alpha-D-glucosamine + a (3R)-hydroxyacyl-[ACP] = a UDP-2-N,3-O-bis[(3R)-3-hydroxyacyl]-alpha-D-glucosamine + holo-[ACP] + H(+) [RHEA:53836]

Pathway: LPS lipid A biosynthesis (bacterial outer membrane biogenesis) in Winogradskyella sediminis.
